One subsystem of EMBL GEMs Provencibacterium massiliense Marseille P2780, a genome-scale metabolic model of Provencibacterium massiliense Marseille P2780: 3 reactions and 2 genes.
The model file names no subsystems; reactions are grouped by the subsystem or pathway that their identifiers have in BiGG, VMH, KEGG or MetaCyc, so a group may be only a fragment of its pathway.

reaction | equation | compartment | EC | gene rule | PMID
Murein polymerizing transglycosylase | 2 Undecaprenyl-diphospho-N-acetylmuramoyl-(N-acetylglucosamine)-L-ala-D-glu-meso-2,6-diaminopimeloyl-D-ala-D-ala [cytosol] -> 2 H+ [cytosol] + 2 Undecaprenyl diphosphate [cytosol] + Two linked disacharide pentapeptide murein units (uncrosslinked, middle of chain) [periplasm] | several | - | WP_079697820.1 | -
Murein D,D-carboxypeptidase (murein5p5p) (periplasm) | H2O + Two linked disacharide pentapeptide murein units (uncrosslinked, middle of chain) -> D-Alanine + Two linked disacharide pentapeptide and tetrapeptide murein units (uncrosslinked, middle of chain) | periplasm | 3.4.16.4 | WP_079700383.1 | -
Murein D,D-carboxypeptidase (murein5p4p) (periplasm) | H2O + Two linked disacharide pentapeptide and tetrapeptide murein units (uncrosslinked, middle of chain) -> D-Alanine + Two linked disacharide tetrapeptide murein units (uncrosslinked, middle of chain) | periplasm | 3.4.16.4 | WP_079700383.1 | -

Genes: WP_079700383.1, WP_079697820.1

Subsystem: Murein Biosynthesis